Organism: Phyllostachys edulis
Source: MapMan bin assignment (PLAZA 5.0)

Genes assigned to this bin (1):
- PH02Gene39372

MapMan bin: Photosynthesis > photophosphorylation > photosystem II > photosynthetic acclimation > regulatory phosphorylation > phosphatase (PBCP)
Identifier: 1.1.1.5.1.4
Parent bin: Photosynthesis > photophosphorylation > photosystem II > photosynthetic acclimation > regulatory phosphorylation
